Nitrogen metabolism in Pontibacillus yanchengensis Y32
Subsystem of EMBL GEMs Pontibacillus yanchengensis Y32, a genome-scale metabolic model of Pontibacillus yanchengensis Y32. It holds 5 reactions and 3 genes.
The model file names no subsystems; reactions are grouped by the subsystem or pathway that their identifiers have in BiGG, VMH, KEGG or MetaCyc, so a group may be only a fragment of its pathway.

- Allantoin + H2O -> Allantoate + H+ in the cytosol. Allantoinase (EC 3.5.2.5), encoded by WP_036815422.1.
- ATP + CO2 + Ammonium <-> ADP + Carbamoyl phosphate + 2 H+ in the cytosol. Carbamate kinase (EC 2.7.2.2), encoded by WP_036819421.1.
- NADH + 2 Nitric oxide + 2 O2 -> H+ + NAD+ + 2 Nitrate in the cytosol. Nitric oxide dioxygenase (EC 1.14.12.17), encoded by WP_036822976.1.
- NADPH + 2 Nitric oxide + 2 O2 -> H+ + NADP+ + 2 Nitrate in the cytosol. Nitric oxide dioxygenase (EC 1.14.12.17), encoded by WP_036822976.1.
- 2 H+ + H2O + (-)-Ureidoglycolate -> CO2 + Glyoxylate + 2 Ammonium in the cytosol. Ureidoglycolate hydrolase (EC 3.5.3.19), no gene assigned.